Microbacterium sp. CGR1

Carbohydrate-active enzymes of this genome, by CAZy family (locus or protein name [GenBank protein]).
Taxonomy ID: 1696072
Lineage: cellular organisms; Bacteria; Bacillati; Actinomycetota; Actinomycetes; Micrococcales; Microbacteriaceae; Microbacterium; unclassified Microbacterium
Glycoside Hydrolases (GH) in 62 proteins; GlycosylTransferases (GT) in 41 proteins; Polysaccharide Lyases (PL) in 2 proteins; Carbohydrate Esterases (CE) in 3 proteins; Carbohydrate-Binding Modules (CBM) in 9 proteins

GH1 (4): AKG07_07220 [AKV86119.1]; AKG07_11715 [AKV86851.1]; AKG07_14895 [AKV87365.1]; AKG07_17315 [AKV87782.1]
GH2 (2): AKG07_11725 [AKV88097.1]; AKG07_09885 [AKV88048.1]
GH3 (6): AKG07_09325 [AKV88033.1]; AKG07_16635 [AKV87659.1]; AKG07_14785 [AKV87345.1]; AKG07_15740 [AKV87510.1]; AKG07_05545 [AKV85843.1]; AKG07_15215 [AKV87424.1]
GH5 (1): AKG07_11415 [AKV86804.1]
GH13 (6): AKG07_12345 [AKV86948.1]; AKG07_03390 [AKV87885.1]; AKG07_12025 [AKV86895.1]; AKG07_16195 [AKV87582.1]; AKG07_09615 [AKV86515.1]; AKG07_14845 [AKV87356.1]
GH15 (1): AKG07_08245 [AKV86283.1]
GH16 (1): AKG07_05165 [AKV85778.1]
GH20 (3): AKG07_00065 [AKV84945.1]; AKG07_00020 [AKV84938.1]; AKG07_17370 [AKV87788.1]
GH26 (1): AKG07_09985 [AKV86567.1]
GH27 (1): AKG07_01895 [AKV85249.1]
GH29 (2): AKG07_13020 [AKV87063.1]; AKG07_13015 [AKV87062.1]
GH31 (1): AKG07_17320 [AKV87783.1]
GH32 (1): AKG07_14080 [AKV87230.1]
GH35 (1): AKG07_00500 [AKV85020.1]
GH36 (4): AKG07_12350 [AKV86949.1]; AKG07_11850 [AKV86871.1]; AKG07_11955 [AKV86886.1]; AKG07_01900 [AKV85250.1]
GH38 (1): AKG07_11405 [AKV86802.1]
GH42 (3): AKG07_10610 [AKV86671.1]; AKG07_14550 [AKV87308.1]; AKG07_11975 [AKV86889.1]
GH43 (2): AKG07_16065 [AKV87563.1]; AKG07_11845 [AKV86870.1]
GH43+CBM91 (1): AKG07_11835 [AKV86868.1]
GH51 (1): AKG07_10770 [AKV86698.1]
GH53+CBM61 (1): AKG07_14570 [AKV88181.1]
GH65 (2): AKG07_08125 [AKV86264.1]; AKG07_04900 [AKV85738.1]
GH92 (1): AKG07_11435 [AKV86807.1]
GH95 (1): AKG07_01930 [AKV85253.1]
GH114 (1): AKG07_09370 [AKV88035.1]
GH127 (1): AKG07_10690 [AKV86685.1]
GH130 (1): AKG07_12235 [AKV88118.1]
GH154 (1): AKG07_09745 [AKV88045.1]
GH159 (1): AKG07_15835 [AKV87527.1]
GH184 (1): AKG07_08145 [AKV88009.1]
GH193 (1): AKG07_08390 [AKV86310.1]
GHnc (2): AKG07_03360 [AKV87884.1]; AKG07_01060 [AKV87822.1]
GT2 (14): AKG07_09535 [AKV86502.1]; AKG07_01505 [AKV85186.1]; AKG07_00955 [AKV85093.1]; AKG07_11485 [AKV86816.1]; AKG07_01310 [AKV87825.1]; AKG07_09005 [AKV86417.1]; AKG07_01375 [AKV85165.1]; AKG07_01405 [AKV85169.1]; AKG07_17030 [AKV88227.1]; AKG07_01385 [AKV85167.1]; AKG07_15435 [AKV87457.1]; AKG07_03595 [AKV87888.1]; AKG07_01415 [AKV85171.1]; AKG07_01390 [AKV85168.1]
GT2+GT2 (1): AKG07_08705 [AKV86366.1]
GT2+GT4 (2): AKG07_08680 [AKV86361.1]; AKG07_08700 [AKV86365.1]
GT2+GT4+GT4 (1): AKG07_08715 [AKV86368.1]
GT4 (9): AKG07_11370 [AKV88085.1]; AKG07_15485 [AKV87467.1]; AKG07_15500 [AKV87470.1]; AKG07_08645 [AKV88017.1]; AKG07_02525 [AKV85348.1]; AKG07_05120 [AKV85771.1]; AKG07_08695 [AKV86364.1]; AKG07_11375 [AKV86798.1]; AKG07_08650 [AKV86356.1]
GT20 (1): AKG07_02760 [AKV85388.1]
GT28 (1): AKG07_06145 [AKV85948.1]
GT35 (1): AKG07_15060 [AKV87397.1]
GT39 (1): AKG07_07270 [AKV87988.1]
GT51 (1): AKG07_08050 [AKV86254.1]
GT94 (1): AKG07_08690 [AKV86363.1]
GT119 (2): AKG07_06150 [AKV85949.1]; AKG07_12810 [AKV87028.1]
GTnc (3): AKG07_01480 [AKV85182.1]; AKG07_01355 [AKV85163.1]; AKG07_08655 [AKV86357.1]
PL11 (1): AKG07_11220 [AKV88079.1]
PL26 (1): AKG07_09760 [AKV86538.1]
CE7 (1): AKG07_01925 [AKV85252.1]
CE9 (1): AKG07_00060 [AKV84944.1]
CE12 (1): AKG07_09770 [AKV86539.1]
CBM5+CBM5 (1): AKG07_11830 [AKV86867.1]
CBM48+GH13 (4): AKG07_16190 [AKV87581.1]; AKG07_03395 [AKV85491.1]; AKG07_03385 [AKV85490.1]; AKG07_16200 [AKV87583.1]
CBM50 (1): AKG07_06665 [AKV86030.1]
CBM50+CBM50+CBM50+GH184 (1): AKG07_06205 [AKV85959.1]